# beta-Alanine metabolism - Denitratisoma oestradiolicum
KEGG pathway doe00410
Organism: Denitratisoma oestradiolicum (Prokaryotes > Bacteria > Betaproteobacteria > Denitratisoma)
The steps and any description are KEGG's general ones. This genome's genes are matched to them by orthology.
Class: Metabolism > Metabolism of other amino acids

[Reactions]
* Propanoyl-CoA <=> Propenoyl-CoA. Electron-transferring flavoprotein + Propanoyl-CoA <=> Reduced electron-transferring flavoprotein + Propenoyl-CoA (R04432, EC 1.3.8.1). Catalysed by butyryl-CoA dehydrogenase: mmgC (DENOEST_0759).
* Propenoyl-CoA <=> 3-Hydroxypropionyl-CoA. 3-Hydroxypropionyl-CoA <=> Propenoyl-CoA + H2O (R03045, EC 4.2.1.17). Catalysed by 3-hydroxyacyl-CoA dehydrogenase / enoyl-CoA hydratase / 3-hydroxybutyryl-CoA epimerase: DENOEST_1053, fadJ (DENOEST_3761), DENOEST_3800.
* beta-Alanine => Pantothenate. ATP + (R)-Pantoate + beta-Alanine <=> AMP + Diphosphate + Pantothenate (R02473, EC 6.3.2.1). Catalysed by pantoate--beta-alanine ligase: panC (DENOEST_0799).
* L-Aspartate => beta-Alanine. L-Aspartate <=> beta-Alanine + CO2 (R00489, EC 4.1.1.11). Catalysed by aspartate 1-decarboxylase: panD (DENOEST_0798).
